Pathway: Fatty acid biosynthesis - Devosia sp. H5989
KEGG pathway deq00061
Organism: Devosia sp. H5989 (Prokaryotes > Bacteria > Alphaproteobacteria > Devosia)
Genes are placed on KEGG's reference pathway by orthology. The organism may not use every step.
Class: Metabolism > Lipid metabolism

Fatty acid biosynthesis, elongation (module M00083, complete in this genome):
Step 1: Acetyl-[acyl-carrier protein] + Malonyl-[acyl-carrier protein] => Acetoacetyl-[acp]. Acetyl-[acyl-carrier protein] + Malonyl-[acyl-carrier protein] <=> Acetoacetyl-[acp] + CO2 + Acyl-carrier protein (R04355, EC 2.3.1.179, 2.3.1.41). Catalysed by 3-oxoacyl-[acyl-carrier-protein] synthase I: KASI (XM25_18315); 3-oxoacyl-[acyl-carrier-protein] synthase II: XM25_10225, XM25_04935.
Step 2: Acetoacetyl-[acp] <=> (3R)-3-Hydroxybutanoyl-[acyl-carrier protein]. (3R)-3-Hydroxybutanoyl-[acyl-carrier protein] + NADP+ <=> Acetoacetyl-[acp] + NADPH + H+ (R04533, EC 1.1.1.100). Catalysed by 3-oxoacyl-[acyl-carrier protein] reductase: fabG (XM25_22190), XM25_04925, XM25_07110, XM25_00175, XM25_03525, XM25_12525.
Step 3: (3R)-3-Hydroxybutanoyl-[acyl-carrier protein] <=> But-2-enoyl-[acyl-carrier protein]. (3R)-3-Hydroxybutanoyl-[acyl-carrier protein] <=> But-2-enoyl-[acyl-carrier protein] + H2O (R04428, EC 4.2.1.59). Catalysed by 3-hydroxyacyl-[acyl-carrier protein] dehydratase / trans-2-decenoyl-[acyl-carrier protein] isomerase: XM25_18310, XM25_13490; 3-hydroxyacyl-[acyl-carrier-protein] dehydratase: XM25_05980.
Step 4: But-2-enoyl-[acyl-carrier protein] <=> Butyryl-[acp]. Butyryl-[acp] + NAD+ <=> But-2-enoyl-[acyl-carrier protein] + NADH + H+ (R04429, EC 1.3.1.9). Catalysed by enoyl-[acyl-carrier protein] reductase I: XM25_01725. Alternatively: Butyryl-[acp] + NADP+ <=> But-2-enoyl-[acyl-carrier protein] + NADPH + H+ (R04430, EC 1.3.1.10). Catalysed by enoyl-[acyl-carrier protein] reductase I: XM25_01725.
Step 5: Butyryl-[acp] + Malonyl-[acyl-carrier protein] => 3-Oxohexanoyl-[acp]. Butyryl-[acp] + Malonyl-[acyl-carrier protein] <=> 3-Oxohexanoyl-[acp] + CO2 + Acyl-carrier protein (R04952, EC 2.3.1.179, 2.3.1.41). Catalysed by 3-oxoacyl-[acyl-carrier-protein] synthase I: KASI; 3-oxoacyl-[acyl-carrier-protein] synthase II: XM25_10225, XM25_04935.
Step 6: 3-Oxohexanoyl-[acp] <=> (3R)-3-Hydroxyhexanoyl-[acyl-carrier protein]. (3R)-3-Hydroxyhexanoyl-[acyl-carrier protein] + NADP+ <=> 3-Oxohexanoyl-[acp] + NADPH + H+ (R04953, EC 1.1.1.100). Catalysed by 3-oxoacyl-[acyl-carrier protein] reductase: fabG, XM25_04925, XM25_07110, XM25_00175, XM25_03525, XM25_12525.
Step 7: (3R)-3-Hydroxyhexanoyl-[acyl-carrier protein] <=> trans-Hex-2-enoyl-[acp]. (3R)-3-Hydroxyhexanoyl-[acyl-carrier protein] <=> trans-Hex-2-enoyl-[acp] + H2O (R04954, EC 4.2.1.59). Catalysed by 3-hydroxyacyl-[acyl-carrier protein] dehydratase / trans-2-decenoyl-[acyl-carrier protein] isomerase: XM25_18310, XM25_13490; 3-hydroxyacyl-[acyl-carrier-protein] dehydratase: XM25_05980.
Step 8: trans-Hex-2-enoyl-[acp] <=> Hexanoyl-[acp]. Hexanoyl-[acp] + NAD+ <=> trans-Hex-2-enoyl-[acp] + NADH + H+ (R04955, EC 1.3.1.9). Catalysed by enoyl-[acyl-carrier protein] reductase I: XM25_01725. Alternatively: Hexanoyl-[acp] + NADP+ <=> trans-Hex-2-enoyl-[acp] + NADPH + H+ (R04956, EC 1.3.1.10). Catalysed by enoyl-[acyl-carrier protein] reductase I: XM25_01725.
Step 9: Hexanoyl-[acp] + Malonyl-[acyl-carrier protein] => 3-Oxooctanoyl-[acp]. Hexanoyl-[acp] + Malonyl-[acyl-carrier protein] <=> 3-Oxooctanoyl-[acp] + CO2 + Acyl-carrier protein (R04957, EC 2.3.1.179, 2.3.1.41). Catalysed by 3-oxoacyl-[acyl-carrier-protein] synthase I: KASI; 3-oxoacyl-[acyl-carrier-protein] synthase II: XM25_10225, XM25_04935.
Step 10: 3-Oxooctanoyl-[acp] <=> (3R)-3-Hydroxyoctanoyl-[acyl-carrier protein]. (3R)-3-Hydroxyoctanoyl-[acyl-carrier protein] + NADP+ <=> 3-Oxooctanoyl-[acp] + NADPH + H+ (R04536, EC 1.1.1.100). Catalysed by 3-oxoacyl-[acyl-carrier protein] reductase: fabG, XM25_04925, XM25_07110, XM25_00175, XM25_03525, XM25_12525.
Step 11: (3R)-3-Hydroxyoctanoyl-[acyl-carrier protein] <=> trans-Oct-2-enoyl-[acp]. (3R)-3-Hydroxyoctanoyl-[acyl-carrier protein] <=> trans-Oct-2-enoyl-[acp] + H2O (R04537, EC 4.2.1.59). Catalysed by 3-hydroxyacyl-[acyl-carrier protein] dehydratase / trans-2-decenoyl-[acyl-carrier protein] isomerase: XM25_18310, XM25_13490; 3-hydroxyacyl-[acyl-carrier-protein] dehydratase: XM25_05980.
Step 12: trans-Oct-2-enoyl-[acp] <=> Octanoyl-[acp]. Octanoyl-[acp] + NAD+ <=> trans-Oct-2-enoyl-[acp] + NADH + H+ (R04958, EC 1.3.1.9). Catalysed by enoyl-[acyl-carrier protein] reductase I: XM25_01725. Alternatively: Octanoyl-[acp] + NADP+ <=> trans-Oct-2-enoyl-[acp] + NADPH + H+ (R04959, EC 1.3.1.10). Catalysed by enoyl-[acyl-carrier protein] reductase I: XM25_01725.
Step 13: Octanoyl-[acp] + Malonyl-[acyl-carrier protein] => 3-Oxodecanoyl-[acp]. Octanoyl-[acp] + Malonyl-[acyl-carrier protein] <=> 3-Oxodecanoyl-[acp] + CO2 + Acyl-carrier protein (R04960, EC 2.3.1.179, 2.3.1.41). Catalysed by 3-oxoacyl-[acyl-carrier-protein] synthase I: KASI; 3-oxoacyl-[acyl-carrier-protein] synthase II: XM25_10225, XM25_04935.
Step 14: 3-Oxodecanoyl-[acp] <=> (3R)-3-Hydroxydecanoyl-[acyl-carrier protein]. (3R)-3-Hydroxydecanoyl-[acyl-carrier protein] + NADP+ <=> 3-Oxodecanoyl-[acp] + NADPH (R04534, EC 1.1.1.100). Catalysed by 3-oxoacyl-[acyl-carrier protein] reductase: fabG, XM25_04925, XM25_07110, XM25_00175, XM25_03525, XM25_12525.
Step 15: (3R)-3-Hydroxydecanoyl-[acyl-carrier protein] <=> trans-Dec-2-enoyl-[acp]. (3R)-3-Hydroxydecanoyl-[acyl-carrier protein] <=> trans-Dec-2-enoyl-[acp] + H2O (R04535, EC 4.2.1.59). Catalysed by 3-hydroxyacyl-[acyl-carrier protein] dehydratase / trans-2-decenoyl-[acyl-carrier protein] isomerase: XM25_18310, XM25_13490; 3-hydroxyacyl-[acyl-carrier-protein] dehydratase: XM25_05980.
Step 16: trans-Dec-2-enoyl-[acp] <=> Decanoyl-[acp]. Decanoyl-[acp] + NAD+ <=> trans-Dec-2-enoyl-[acp] + NADH + H+ (R04961, EC 1.3.1.9). Catalysed by enoyl-[acyl-carrier protein] reductase I: XM25_01725. Alternatively: Decanoyl-[acp] + NADP+ <=> trans-Dec-2-enoyl-[acp] + NADPH + H+ (R04962, EC 1.3.1.10). Catalysed by enoyl-[acyl-carrier protein] reductase I: XM25_01725.
Step 17: Decanoyl-[acp] + Malonyl-[acyl-carrier protein] => 3-Oxododecanoyl-[acp]. Decanoyl-[acp] + Malonyl-[acyl-carrier protein] <=> 3-Oxododecanoyl-[acp] + CO2 + Acyl-carrier protein (R04963, EC 2.3.1.179, 2.3.1.41). Catalysed by 3-oxoacyl-[acyl-carrier-protein] synthase I: KASI; 3-oxoacyl-[acyl-carrier-protein] synthase II: XM25_10225, XM25_04935.
Step 18: 3-Oxododecanoyl-[acp] <=> (3R)-3-Hydroxydodecanoyl-[acyl-carrier protein]. (3R)-3-Hydroxydodecanoyl-[acyl-carrier protein] + NADP+ <=> 3-Oxododecanoyl-[acp] + NADPH + H+ (R04964, EC 1.1.1.100). Catalysed by 3-oxoacyl-[acyl-carrier protein] reductase: fabG, XM25_04925, XM25_07110, XM25_00175, XM25_03525, XM25_12525.
Step 19: (3R)-3-Hydroxydodecanoyl-[acyl-carrier protein] <=> trans-Dodec-2-enoyl-[acp]. (3R)-3-Hydroxydodecanoyl-[acyl-carrier protein] <=> trans-Dodec-2-enoyl-[acp] + H2O (R04965, EC 4.2.1.59). Catalysed by 3-hydroxyacyl-[acyl-carrier protein] dehydratase / trans-2-decenoyl-[acyl-carrier protein] isomerase: XM25_18310, XM25_13490; 3-hydroxyacyl-[acyl-carrier-protein] dehydratase: XM25_05980.
Step 20: trans-Dodec-2-enoyl-[acp] <=> Dodecanoyl-[acyl-carrier protein]. Dodecanoyl-[acyl-carrier protein] + NAD+ <=> trans-Dodec-2-enoyl-[acp] + NADH + H+ (R04724, EC 1.3.1.9). Catalysed by enoyl-[acyl-carrier protein] reductase I: XM25_01725. Alternatively: Dodecanoyl-[acyl-carrier protein] + NADP+ <=> trans-Dodec-2-enoyl-[acp] + NADPH + H+ (R04725, EC 1.3.1.10). Catalysed by enoyl-[acyl-carrier protein] reductase I: XM25_01725.
Step 21: Dodecanoyl-[acyl-carrier protein] + Malonyl-[acyl-carrier protein] => 3-Oxotetradecanoyl-[acp]. Dodecanoyl-[acyl-carrier protein] + Malonyl-[acyl-carrier protein] <=> 3-Oxotetradecanoyl-[acp] + CO2 + Acyl-carrier protein (R04726, EC 2.3.1.179, 2.3.1.41). Catalysed by 3-oxoacyl-[acyl-carrier-protein] synthase I: KASI; 3-oxoacyl-[acyl-carrier-protein] synthase II: XM25_10225, XM25_04935.
Step 22: 3-Oxotetradecanoyl-[acp] <=> (3R)-3-Hydroxytetradecanoyl-[acyl-carrier protein]. (3R)-3-Hydroxytetradecanoyl-[acyl-carrier protein] + NADP+ <=> 3-Oxotetradecanoyl-[acp] + NADPH + H+ (R04566, EC 1.1.1.100). Catalysed by 3-oxoacyl-[acyl-carrier protein] reductase: fabG, XM25_04925, XM25_07110, XM25_00175, XM25_03525, XM25_12525.
Step 23: (3R)-3-Hydroxytetradecanoyl-[acyl-carrier protein] <=> trans-Tetradec-2-enoyl-[acp]. (3R)-3-Hydroxytetradecanoyl-[acyl-carrier protein] <=> trans-Tetradec-2-enoyl-[acp] + H2O (R04568, EC 4.2.1.59). Catalysed by 3-hydroxyacyl-[acyl-carrier protein] dehydratase / trans-2-decenoyl-[acyl-carrier protein] isomerase: XM25_18310, XM25_13490; 3-hydroxyacyl-[acyl-carrier-protein] dehydratase: XM25_05980.
Step 24: trans-Tetradec-2-enoyl-[acp] <=> Tetradecanoyl-[acp]. Tetradecanoyl-[acp] + NAD+ <=> trans-Tetradec-2-enoyl-[acp] + NADH + H+ (R04966, EC 1.3.1.9). Catalysed by enoyl-[acyl-carrier protein] reductase I: XM25_01725. Alternatively: Tetradecanoyl-[acp] + NADP+ <=> trans-Tetradec-2-enoyl-[acp] + NADPH + H+ (R04967, EC 1.3.1.10). Catalysed by enoyl-[acyl-carrier protein] reductase I: XM25_01725.
Step 25: Tetradecanoyl-[acp] + Malonyl-[acyl-carrier protein] => 3-Oxohexadecanoyl-[acp]. Tetradecanoyl-[acp] + Malonyl-[acyl-carrier protein] <=> 3-Oxohexadecanoyl-[acp] + CO2 + Acyl-carrier protein (R04968, EC 2.3.1.179, 2.3.1.41). Catalysed by 3-oxoacyl-[acyl-carrier-protein] synthase I: KASI; 3-oxoacyl-[acyl-carrier-protein] synthase II: XM25_10225, XM25_04935.
Step 26: 3-Oxohexadecanoyl-[acp] <=> (3R)-3-Hydroxypalmitoyl-[acyl-carrier protein]. (3R)-3-Hydroxypalmitoyl-[acyl-carrier protein] + NADP+ <=> 3-Oxohexadecanoyl-[acp] + NADPH + H+ (R04543, EC 1.1.1.100). Catalysed by 3-oxoacyl-[acyl-carrier protein] reductase: fabG, XM25_04925, XM25_07110, XM25_00175, XM25_03525, XM25_12525.
Step 27: (3R)-3-Hydroxypalmitoyl-[acyl-carrier protein] <=> trans-Hexadec-2-enoyl-[acp]. (3R)-3-Hydroxypalmitoyl-[acyl-carrier protein] <=> trans-Hexadec-2-enoyl-[acp] + H2O (R04544, EC 4.2.1.59). Catalysed by 3-hydroxyacyl-[acyl-carrier protein] dehydratase / trans-2-decenoyl-[acyl-carrier protein] isomerase: XM25_18310, XM25_13490; 3-hydroxyacyl-[acyl-carrier-protein] dehydratase: XM25_05980.
Step 28: trans-Hexadec-2-enoyl-[acp] <=> Hexadecanoyl-[acp]. Hexadecanoyl-[acp] + NAD+ <=> trans-Hexadec-2-enoyl-[acp] + NADH + H+ (R04969, EC 1.3.1.9). Catalysed by enoyl-[acyl-carrier protein] reductase I: XM25_01725. Alternatively: Hexadecanoyl-[acp] + NADP+ <=> trans-Hexadec-2-enoyl-[acp] + NADPH + H+ (R04970, EC 1.3.1.10). Catalysed by enoyl-[acyl-carrier protein] reductase I: XM25_01725.

Fatty acid biosynthesis, initiation (module M00082, complete in this genome):
Step 1: Acetyl-CoA <=> Malonyl-CoA. ATP + Acetyl-CoA + HCO3- <=> ADP + Orthophosphate + Malonyl-CoA (R00742, EC 6.4.1.2). Catalysed by acetyl-CoA carboxylase, biotin carboxylase subunit: XM25_08235; acetyl-CoA carboxylase carboxyl transferase subunit alpha: XM25_15615; acetyl-CoA carboxylase carboxyl transferase subunit beta: XM25_19475; acetyl-CoA carboxylase biotin carboxyl carrier protein: XM25_08230.
Step 2: Malonyl-CoA => Malonyl-[acyl-carrier protein]. Malonyl-CoA + Acyl-carrier protein <=> CoA + Malonyl-[acyl-carrier protein] (R01626, EC 2.3.1.39). Catalysed by [acyl-carrier-protein] S-malonyltransferase: XM25_04920.
Step 3: From the substrate of step 1: Acetyl-CoA => Acetyl-[acyl-carrier protein]. Reaction R01624. No gene is listed for this step.
Step 4: Acetyl-[acyl-carrier protein] + Malonyl-[acyl-carrier protein] => Acetoacetyl-[acp]. Reaction R04355 (KASI, XM25_10225, XM25_04935), as in step 1 of module M00083.
* Alternative to steps 3-4: Acetyl-CoA + Malonyl-[acyl-carrier protein] => Acetoacetyl-[acp]. Acetyl-CoA + Malonyl-[acyl-carrier protein] <=> Acetoacetyl-[acp] + CoA + CO2 (R10707, EC 2.3.1.180). Catalysed by 3-oxoacyl-[acyl-carrier-protein] synthase III: XM25_05630.

Further reactions:
* Hexadecanoic acid => Palmitoyl-CoA. ATP + Hexadecanoic acid + CoA <=> AMP + Palmitoyl-CoA + Diphosphate (R01280, EC 6.2.1.3). Catalysed by long-chain-fatty-acid---CoA ligase: XM25_14560.
* Acyl-[acyl-carrier protein] + Malonyl-[acyl-carrier protein] => 3-Oxoacyl-[acyl-carrier protein]. Acyl-[acyl-carrier protein] + Malonyl-[acyl-carrier protein] <=> 3-Oxoacyl-[acyl-carrier protein] + CO2 + Acyl-carrier protein (R02768, EC 2.3.1.179, 2.3.1.41). Catalysed by 3-oxoacyl-[acyl-carrier-protein] synthase I: KASI; 3-oxoacyl-[acyl-carrier-protein] synthase II: XM25_10225, XM25_04935.
* 3-Oxoacyl-[acyl-carrier protein] <=> (3R)-3-Hydroxyacyl-[acyl-carrier protein]. (3R)-3-Hydroxyacyl-[acyl-carrier protein] + NADP+ <=> 3-Oxoacyl-[acyl-carrier protein] + NADPH + H+ (R02767, EC 1.1.1.100). Catalysed by 3-oxoacyl-[acyl-carrier protein] reductase: fabG, XM25_04925, XM25_07110, XM25_00175, XM25_03525, XM25_12525.
* (3R)-3-Hydroxyacyl-[acyl-carrier protein] <=> trans-2,3-Dehydroacyl-[acyl-carrier protein]. (3R)-3-Hydroxyacyl-[acyl-carrier protein] <=> trans-2,3-Dehydroacyl-[acyl-carrier protein] + H2O (R10208, EC 4.2.1.59). Catalysed by 3-hydroxyacyl-[acyl-carrier protein] dehydratase / trans-2-decenoyl-[acyl-carrier protein] isomerase: XM25_18310, XM25_13490; 3-hydroxyacyl-[acyl-carrier-protein] dehydratase: XM25_05980.
* trans-2,3-Dehydroacyl-[acyl-carrier protein] <=> Acyl-[acyl-carrier protein]. Acyl-[acyl-carrier protein] + NAD+ <=> trans-2,3-Dehydroacyl-[acyl-carrier protein] + NADH + H+ (R01403, EC 1.3.1.9). Catalysed by enoyl-[acyl-carrier protein] reductase I: XM25_01725.
* trans-2,3-Dehydroacyl-[acyl-carrier protein] <=> Acyl-[acyl-carrier protein]. Acyl-[acyl-carrier protein] + NADP+ <=> trans-2,3-Dehydroacyl-[acyl-carrier protein] + NADPH + H+ (R01404, EC 1.3.1.10). Catalysed by enoyl-[acyl-carrier protein] reductase I: XM25_01725.
* Hexadecanoyl-[acp] + Malonyl-[acyl-carrier protein] => 3-Oxostearoyl-[acp]. Hexadecanoyl-[acp] + Malonyl-[acyl-carrier protein] <=> 3-Oxostearoyl-[acp] + Acyl-carrier protein + CO2 (R07762, EC 2.3.1.179, 2.3.1.41). Catalysed by 3-oxoacyl-[acyl-carrier-protein] synthase I: KASI; 3-oxoacyl-[acyl-carrier-protein] synthase II: XM25_10225, XM25_04935.
* 3-Oxostearoyl-[acp] <=> (3R)-3-Hydroxyoctadecanoyl-[acyl-carrier protein]. 3-Oxostearoyl-[acp] + NADPH + H+ <=> (3R)-3-Hydroxyoctadecanoyl-[acyl-carrier protein] + NADP+ (R07763, EC 1.1.1.100). Catalysed by 3-oxoacyl-[acyl-carrier protein] reductase: fabG, XM25_04925, XM25_07110, XM25_00175, XM25_03525, XM25_12525.
* (3R)-3-Hydroxyoctadecanoyl-[acyl-carrier protein] <=> (2E)-Octadecenoyl-[acp]. (3R)-3-Hydroxyoctadecanoyl-[acyl-carrier protein] <=> (2E)-Octadecenoyl-[acp] + H2O (R07764, EC 2.3.1.-, 4.2.1.-). Catalysed by 3-hydroxyacyl-[acyl-carrier-protein] dehydratase: XM25_05980.
* (2E)-Octadecenoyl-[acp] <=> Octadecanoyl-[acyl-carrier protein]. (2E)-Octadecenoyl-[acp] + NADH + H+ <=> Octadecanoyl-[acyl-carrier protein] + NAD+ (R07765, EC 1.3.1.9). Catalysed by enoyl-[acyl-carrier protein] reductase I: XM25_01725.
* trans-Dec-2-enoyl-[acp] <=> cis-Dec-3-enoyl-[acp] (R07639, EC 5.3.3.14). Catalysed by 3-hydroxyacyl-[acyl-carrier protein] dehydratase / trans-2-decenoyl-[acyl-carrier protein] isomerase: XM25_18310, XM25_13490.
* Long-chain fatty acid => Long-chain acyl-CoA. ATP + Long-chain fatty acid + CoA <=> AMP + Diphosphate + Long-chain acyl-CoA (R00390, EC 6.2.1.3). Catalysed by long-chain-fatty-acid---CoA ligase: XM25_14560.

Compounds on the reference map, across all species:
Acetyl-CoA; Malonyl-CoA; Palmitoyl-CoA; Acyl-[acyl-carrier protein]; Acyl-carrier protein; Hexadecanoic acid; Malonate; Long-chain fatty acid; 3-Oxoacyl-[acyl-carrier protein]; trans-2,3-Dehydroacyl-[acyl-carrier protein]; (9Z)-Octadecenoic acid; Oleoyl-[acyl-carrier protein]; Malonyl-[acyl-carrier protein]; (3R)-3-Hydroxyacyl-[acyl-carrier protein]; Octadecanoic acid; Decanoic acid; Dodecanoic acid; Long-chain acyl-CoA; Acetyl-[acyl-carrier protein]; Octadecanoyl-[acyl-carrier protein]; cis-Dec-3-enoyl-[acp]; But-2-enoyl-[acyl-carrier protein]; (3R)-3-Hydroxybutanoyl-[acyl-carrier protein]; (3R)-3-Hydroxydecanoyl-[acyl-carrier protein]; (3R)-3-Hydroxyoctanoyl-[acyl-carrier protein]; (3R)-3-Hydroxypalmitoyl-[acyl-carrier protein]; (3R)-3-Hydroxytetradecanoyl-[acyl-carrier protein]; Dodecanoyl-[acyl-carrier protein]; Acetoacetyl-[acp]; Butyryl-[acp]; 3-Oxohexanoyl-[acp]; (3R)-3-Hydroxyhexanoyl-[acyl-carrier protein]; trans-Hex-2-enoyl-[acp]; Hexanoyl-[acp]; 3-Oxooctanoyl-[acp]; trans-Oct-2-enoyl-[acp]; Octanoyl-[acp]; 3-Oxodecanoyl-[acp]; trans-Dec-2-enoyl-[acp]; Decanoyl-[acp]; 3-Oxododecanoyl-[acp]; (3R)-3-Hydroxydodecanoyl-[acyl-carrier protein]; trans-Dodec-2-enoyl-[acp]; 3-Oxotetradecanoyl-[acp]; trans-Tetradec-2-enoyl-[acp]; Tetradecanoyl-[acp]; 3-Oxohexadecanoyl-[acp]; trans-Hexadec-2-enoyl-[acp]; Hexadecanoyl-[acp]; Octanoic acid; Tetradecanoic acid; (9Z)-Hexadecenoic acid; 3-Oxostearoyl-[acp]; (3R)-3-Hydroxyoctadecanoyl-[acyl-carrier protein]; (2E)-Octadecenoyl-[acp]; Hexadecenoyl-[acyl-carrier protein]; Long-chain acyl-[acyl-carrier protein]; n-7 Unsaturated acyl-[acyl-carrier protein]

Modules complete in this genome:
* beta-Oxidation, acyl-CoA synthesis (M00086)
* Fatty acid biosynthesis, initiation (M00082)
* Fatty acid biosynthesis, elongation (M00083)

Related pathways:
* Citrate cycle (TCA cycle); Fatty acid degradation; beta-Alanine metabolism; Glycerolipid metabolism; Glycerophospholipid metabolism; Pyruvate metabolism; Lipoic acid metabolism
